# Various types of N-glycan biosynthesis - Leptidea sinapis (Wood White)
KEGG pathway lsin00513
Organism: Leptidea sinapis (Wood White) (Eukaryotes > Animals > Insects > Lepidoptera)
Genes are placed on KEGG's reference pathway by orthology. The organism may not use every step.
Class: Metabolism > Glycan biosynthesis and metabolism

Reactions
- (Glc)3 (GlcNAc)2 (Man)9 (PP-Dol)1 + Protein asparagine => Dolichyl diphosphate + (Glc)3 (GlcNAc)2 (Man)9 (Asn)1. Protein asparagine + G00008 <=> Dolichyl diphosphate + G00009 (R05976, EC 2.4.99.18). Catalysed by dolichyl-diphosphooligosaccharide---protein glycosyltransferase subunit 4: 126978026; dolichyl-diphosphooligosaccharide---protein glycosyltransferase: Stt3B (126972333), Stt3A (126979396); dolichyl-diphosphooligosaccharide---protein glycosyltransferase subunit 1 (ribophorin I): 126976399; dolichyl-diphosphooligosaccharide---protein glycosyltransferase subunit 2 (ribophorin II): OstDelta (126976375); dolichyl-diphosphooligosaccharide---protein glycosyltransferase subunit DAD1/OST2: Dad1 (126978024); dolichyl-diphosphooligosaccharide---protein glycosyltransferase subunit DDOST/WBP1: Ost48 (126964620); dolichyl-diphosphooligosaccharide---protein glycosyltransferase subunit MAGT1/TUSC3: Ostgamma (126977022); oligosaccharyltransferase complex subunit OSTC: 126979946; transmembrane protein 258: kud (126974392); dolichyl-diphosphooligosaccharide--protein glycosyltransferase subunit KCP2: 126969393.
- (GlcNAc)2 (Man)9 (Asn)1 => (GlcNAc)2 (Man)8 (Asn)1. H2O + G00011 <=> D-Mannose + G10694 (R06722, EC 3.2.1.209). Catalysed by endoplasmic reticulum Man9GlcNAc2 1,2-alpha-mannosidase: alpha-Man-Ib (126978723).
- (GlcNAc)2 (Man)8 (Asn)1 => (GlcNAc)2 (Man)5 (Asn)1. G10694 + 3 H2O <=> G00012 + 3 D-Mannose (R12479, EC 3.2.1.113). Catalysed by mannosyl-oligosaccharide alpha-1,2-mannosidase: 126968698.
- (GlcNAc)2 (Man)5 (Asn)1 => (GlcNAc)3 (Man)5 (Asn)1. UDP-N-acetyl-D-glucosamine + G00012 <=> UDP + G00013 (R05983, EC 2.4.1.101). Catalysed by alpha-1,3-mannosyl-glycoprotein beta-1,2-N-acetylglucosaminyltransferase: gly (126971401).
- (GlcNAc)3 (Man)5 (Asn)1 => (GlcNAc)3 (Man)3 (Asn)1. G00013 + 2 H2O <=> G00014 + 2 alpha-D-Mannose (R05984, EC 3.2.1.114). Catalysed by alpha-mannosidase II: alpha-Man-IIa (126970230).
- (GlcNAc)3 (Man)3 (Asn)1 => (GlcNAc)4 (Man)3 (Asn)1. UDP-N-acetyl-D-glucosamine + G00014 <=> UDP + G00015 (R05985, EC 2.4.1.143). Catalysed by alpha-1,6-mannosyl-glycoprotein beta-1,2-N-acetylglucosaminyltransferase: Mgat2 (126975332).
- (GlcNAc)4 (Man)3 (Asn)1 => Core fucose. GDP-L-fucose + G00015 <=> GDP + Core fucose (R05988, EC 2.4.1.68). Catalysed by glycoprotein 6-alpha-L-fucosyltransferase: FucT6 (126974270).
- (GlcNAc)4 (Man)3 (Xyl)1 (Asn)1 => (GlcNAc)4 (LFuc)1 (Man)3 (Xyl)1 (Asn)1. GDP-L-fucose + G00179 <=> GDP + G13056 (R09318, EC 2.4.1.214). Catalysed by glycoprotein 3-alpha-L-fucosyltransferase: FucTA (126976129).
- (GlcNAc)3 (Man)3 (Asn)1 => (GlcNAc)3 (LFuc)1 (Man)3 (Asn)1. GDP-L-fucose + G00014 <=> GDP + G10770 (R09319, EC 2.4.1.68). Catalysed by glycoprotein 6-alpha-L-fucosyltransferase: FucT6.
- (Gal)1 (GlcNAc)3 (LFuc)1 (Man)3 (Asn)1 => (Gal)1 (GlcNAc)2 (LFuc)1 (Man)3 (Asn)1. G13057 + H2O <=> N-Acetyl-D-glucosamine + G13058 (R09323, EC 3.2.1.52). Catalysed by hexosaminidase: 126978258, 126979323.
- (Gal)1 (GlcNAc)2 (LFuc)1 (Man)3 (Asn)1 => (Gal)1 (GlcNAc)2 (LFuc)2 (Man)3 (Asn)1. GDP-L-fucose + G13058 <=> GDP + G13059 (R09324, EC 2.4.1.-). Catalysed by alpha-1,3-fucosyltransferase: 126965303, 126968012, 126968013, 126978062, 126978147, 126978633.
- (GlcNAc)3 (LFuc)1 (Man)3 (Asn)1 => (GlcNAc)3 (LFuc)2 (Man)3. GDP-L-fucose + G10770 <=> GDP + G05477 (R11318, EC 2.4.1.214). Catalysed by glycoprotein 3-alpha-L-fucosyltransferase: FucTA.
- (GlcNAc)3 (LFuc)2 (Man)3 => (GlcNAc)2 (LFuc)2 (Man)3 (Asn)1. G05477 + H2O <=> G10920 + N-Acetyl-D-glucosamine (R11317, EC 3.2.1.52). Catalysed by beta-hexosaminidase Fdl: 126973004, FDL (126977939), 126977943.
- UDP-N-acetyl-D-glucosamine + N-Acetyl-D-glucosaminyldiphosphodolichol <=> UDP + N,N'-Chitobiosyldiphosphodolichol (R05970, EC 2.4.1.141). Catalysed by beta-1,4-N-acetylglucosaminyltransferase: Alg13 (126974494); beta-1,4-N-acetylglucosaminyltransferase: 126975266, 126975406, 126975407, 126975408, 126975409, Alg14 (126979254).
- GDP-D-mannose + N,N'-Chitobiosyldiphosphodolichol <=> GDP + G00003 (R05972, EC 2.4.1.142). Catalysed by beta-1,4-mannosyltransferase: Alg1 (126965994).
- GDP-D-mannose + G00003 <=> GDP + G00004 (R05973, EC 2.4.1.132). Catalysed by alpha-1,3/alpha-1,6-mannosyltransferase: 126971835, Alg2 (126971836).
- G00005 + GDP-D-mannose <=> G10526 + GDP (R06127, EC 2.4.1.131). Catalysed by alpha-1,2-mannosyltransferase: Alg11 (126978130).
- G10526 + GDP-D-mannose <=> G00006 + GDP (R06128, EC 2.4.1.131). Catalysed by alpha-1,2-mannosyltransferase: Alg11.
- GDP-D-mannose + G00004 <=> GDP + G00005 (R06238, EC 2.4.1.257). Catalysed by alpha-1,3/alpha-1,6-mannosyltransferase: 126971835, Alg2.
- Dolichyl phosphate D-mannose + G00006 <=> Dolichyl phosphate + G10595 (R06258, EC 2.4.1.258). Catalysed by alpha-1,3-mannosyltransferase: Alg3 (126971235).
- Dolichyl phosphate D-mannose + G10596 <=> Dolichyl phosphate + G10597 (R06260, EC 2.4.1.260). Catalysed by alpha-1,6-mannosyltransferase: Alg12 (126970240).
- Dolichyl phosphate D-mannose + G10597 <=> Dolichyl phosphate + G00007 (R06261, EC 2.4.1.261). Catalysed by alpha-1,2-mannosyltransferase: Alg9 (126979405).

Interactions and regulation (reference wiring, genes placed by orthology)
- alpha-Man-Ib is linked to 126968698 [MAN1A_C] (relation type not given).
- 126968698 [MAN1A_C] is linked to gly (relation type not given).
- gly is linked to alpha-Man-IIa (relation type not given).
- alpha-Man-IIa is linked to Mgat2 (relation type not given).
- FucTA is linked to Hexo1/Hexo2/126977952 [HEXA_B] (relation type not given).

Other genes on the map
- Hexo1 (126971773): chitooligosaccharidolytic beta-N-acetylglucosaminidase isoform X1 [K12373; EC 3.2.1.52]
- Hexo2 (126972445): chitooligosaccharidolytic beta-N-acetylglucosaminidase [K12373; EC 3.2.1.52]
- 126977952: beta-hexosaminidase subunit beta-like [K12373; EC 3.2.1.52]

Modules complete in this genome
- N-glycosylation by oligosaccharyltransferase (M00072)
